Pathway: Acarbose and validamycin biosynthesis - Pseudomonas germanica
KEGG pathway pgf00525
Organism: Pseudomonas germanica (Prokaryotes > Bacteria > other Gammaproteobacteria > Pseudomonas)
Projected from a reference pathway through KEGG orthologs, so not all of it need apply to this organism.
Only part of this genome's gene assignments is listed here.
Class: Metabolism > Biosynthesis of other secondary metabolites

Reactions:
- D-Glucose 1-phosphate => dTDP-glucose. dTTP + D-Glucose 1-phosphate <=> Diphosphate + dTDP-glucose (R02328, EC 2.7.7.24). Catalysed by glucose-1-phosphate thymidylyltransferase: rfbA (J0G10_21780).
- dTDP-glucose => dTDP-4-oxo-6-deoxy-D-glucose. dTDP-glucose <=> dTDP-4-oxo-6-deoxy-D-glucose + H2O (R06513, EC 4.2.1.46). Catalysed by dTDP-glucose 4,6-dehydratase: rfbB (J0G10_21790).
